3-deoxy-D-manno-octulosonate biosynthesis in Candidatus Campylobacter infans

Class: Carbohydrate biosynthesis. Proteins placed by automatic annotation (unreviewed entries).

Sub-pathway: 3-deoxy-D-manno-octulosonate from D-ribulose 5-phosphate
Step 2 of 3: 3-deoxy-8-phosphooctulonate synthase (EC 2.5.1.55). Genes: kdsA (CINF_0451, A0A7H9CFU8)
  D-arabinose 5-phosphate + phosphoenolpyruvate + H2O = 3-deoxy-alpha-D-manno-2-octulosonate-8-phosphate + phosphate [RHEA:14053]
